MapMan bin: Protein biosynthesis > organelle machinery > plastidial ribosome > small ribosomal subunit proteome > component psRPS17
Species: Capsicum annuum
Database: MapMan bin assignment (PLAZA 5.0)
Identifier: 17.7.2.2.17
Parent bin: Protein biosynthesis > organelle machinery > plastidial ribosome > small ribosomal subunit proteome

Genes assigned to this bin (1):
- CAN.G438.28
